Hexose metabolism in Emticicia agri

Class: Carbohydrate metabolism. Proteins placed by automatic annotation (unreviewed entries).

Member: aldose 1-epimerase (EC 5.1.3.3). Genes: EWM59_06375 (A0A4Q5M315)
  alpha-D-glucose = beta-D-glucose [RHEA:10264]
